Organism: Rickettsia asiatica. Proteins placed by automatic annotation (unreviewed entries).

Sub-pathway: acetyl-CoA from acetate
Step 1 of 2: acetate kinase (EC 2.7.2.1). Genes: ackA (RAS_00990, A0A510G664)
  acetate + ATP = acetyl phosphate + ADP [RHEA:11352]

Pathway: acetyl-CoA biosynthesis (metabolic intermediate biosynthesis) in Rickettsia asiatica.
